5-phospho-alpha-D-ribose 1-diphosphate biosynthesis in Natranaerovirga pectinivora

Class: Metabolic intermediate biosynthesis. Proteins placed by automatic annotation (unreviewed entries).

Sub-pathway: 5-phospho-alpha-D-ribose 1-diphosphate from D-ribose 5-phosphate (route I)
Step 1 of 1: ribose-phosphate diphosphokinase (EC 2.7.6.1). Genes: prs (EDC18_10922, A0A4R3MKS8)
  D-ribose 5-phosphate + ATP = 5-phospho-alpha-D-ribose 1-diphosphate + AMP + H(+) [RHEA:15609]

Not placed at a step:
Member: phosphopentomutase (EC 5.4.2.7). Genes: deoB (EDC18_104170, A0A4R3MNR0)
  2-deoxy-alpha-D-ribose 1-phosphate = 2-deoxy-D-ribose 5-phosphate [RHEA:27658]
  alpha-D-ribose 1-phosphate = D-ribose 5-phosphate [RHEA:18793]
